Lysine degradation - Citricoccus muralis
KEGG pathway cmua00310
Organism: Citricoccus muralis (Prokaryotes > Bacteria > Actinomycetota > Citricoccus)
Derived from the reference map by orthology, which does not show that the pathway is active here.
Class: Metabolism > Amino acid metabolism

Lysine degradation, bacteria, L-lysine => glutarate => succinate/acetyl-CoA (module M00957, partly present)
(1) L-Lysine => 5-Aminopentanamide. L-Lysine + Oxygen <=> 5-Aminopentanamide + CO2 + H2O (R00449, EC 1.13.12.2). Catalysed by lysine 2-monooxygenase: P8192_14180.
(2) 5-Aminopentanamide => 5-Aminopentanoate. Reaction R02273. No gene is listed for this step.
(3) 5-Aminopentanoate <=> 5-Oxopentanoate. 5-Aminopentanoate + 2-Oxoglutarate <=> 5-Oxopentanoate + L-Glutamate (R02274, EC 2.6.1.48). Catalysed by 4-aminobutyrate aminotransferase / (S)-3-amino-2-methylpropionate transaminase / 5-aminovalerate transaminase: gabT (P8192_01495).
(4) 5-Oxopentanoate <=> Glutarate. 5-Oxopentanoate + NAD+ + H2O <=> Glutarate + NADH + H+ (R02401, EC 1.2.1.20). Catalysed by succinate-semialdehyde dehydrogenase / glutarate-semialdehyde dehydrogenase: P8192_04635, P8192_06105.
(5) Glutarate + 2-Oxoglutarate => (S)-2-Hydroxyglutarate + Succinate. Reaction R12216. No gene is listed for this step.
(6) (S)-2-Hydroxyglutarate => 2-Oxoglutarate. Reaction R12217. No gene is listed for this step.
(7) From the product of step 4: Glutarate => Glutaryl-CoA. Reaction R13035. No gene is listed for this step.
(8) Glutaryl-CoA => Crotonoyl-CoA. Glutaryl-CoA + Electron-transferring flavoprotein <=> Crotonoyl-CoA + Reduced electron-transferring flavoprotein + CO2 (R02488, EC 1.3.8.6). Catalysed by glutaryl-CoA dehydrogenase: P8192_10810, P8192_12030, P8192_13415, P8192_13830.
(9) Crotonoyl-CoA => (S)-3-Hydroxybutanoyl-CoA. (S)-3-Hydroxybutanoyl-CoA <=> Crotonoyl-CoA + H2O (R03026, EC 4.2.1.17). Catalysed by enoyl-CoA hydratase: P8192_10825.
(10) (S)-3-Hydroxybutanoyl-CoA <=> Acetoacetyl-CoA. Reaction R01975. No gene is listed for this step.
(11) Acetoacetyl-CoA => Acetyl-CoA. 2 Acetyl-CoA <=> CoA + Acetoacetyl-CoA (R00238, EC 2.3.1.9). Catalysed by acetyl-CoA C-acetyltransferase: P8192_05940, P8192_07780, P8192_13560.

Further reactions
Enzyme N6-(dihydrolipoyl)lysine => Enzyme N6-(lipoyl)lysine. Enzyme N6-(dihydrolipoyl)lysine + NAD+ <=> Enzyme N6-(lipoyl)lysine + NADH + H+ (R07618, EC 1.8.1.4). Catalysed by dihydrolipoyl dehydrogenase: lpdA (P8192_08615).
4-Trimethylammoniobutanal => 4-Trimethylammoniobutanoate. 4-Trimethylammoniobutanal + NAD+ + H2O <=> 4-Trimethylammoniobutanoate + NADH + H+ (R03283, EC 1.2.1.3). Catalysed by aldehyde dehydrogenase (NAD+): P8192_00980, P8192_12665.
